Fluorobenzoate degradation in Haematobacter missouriensis
Subsystem of 366616.6 (emmamglass/ProbioticsAndWomensHealth), a genome-scale metabolic model of Haematobacter missouriensis. It holds 8 reactions and 4 genes.
The model file names no subsystems; reactions are grouped by the subsystem or pathway that their identifiers have in BiGG, VMH, KEGG or MetaCyc, so a group may be only a fragment of its pathway.
Gene identifiers with a prefix, such as rta:Rta_03090, appear to be sequence matches in KEGG and can belong to other species.

reaction | equation | compartment | EC | gene rule | PMID
rxn07908_c: 5-fluoromuconolactone lactonohydrolase | 5-Fluoromuconolactone + H2O ⇌ F- + 2 H+ + Maleylacetate | cytosol | 3.1.1.45 | rta:Rta_03090 or llu:AKJ09_01258 | -
rxn07909_c: 4-fluoromuconolactone lactonohydrolase | 4-Fluoromuconolactone + H2O ⇌ 2 H+ + F- + Maleylacetate | cytosol | 3.1.1.45 | rta:Rta_03090 or llu:AKJ09_01258 | -
rxn07898_c: 4-fluorobenzoate,NADH:oxygen oxidoreductase (1,2-hydroxylating) | 4-Fluorobenzoate + NADH + O2 + H+ ⇌ 4-Fluorocyclohexadiene-cis,cis-1,2-diol-1-carboxylate + NAD | cytosol | 1.14.12.10 | hoh:Hoch_5279 | -
rxn07889_c: 2-fluorobenzoate,NADH:oxygen oxidoreductase (1,2-hydroxylating) | 2-Fluorobenzoate + NADH + O2 + H+ ⇌ 2-Fluorocyclohexadiene-cis,cis-1,2-diol-1-carboxylate + NAD | cytosol | 1.14.12.10 | hoh:Hoch_5279 | -
rxn07896_c: 3-fluorobenzoate,NADH:oxygen oxidoreductase (1,2-hydroxylating) | 3-Fluorobenzoate + NADH + O2 + H+ ⇌ 3-Fluorocyclohexadiene-cis,cis-1,2-diol-1-carboxylate + NAD | cytosol | 1.14.12.10 | hoh:Hoch_5279 | -
rxn07890_c: 2-fluorobenzoate,NADH:oxygen oxidoreductase (1,2-hydroxylating) | NADH + O2 + H+ + 2-Fluorobenzoate ⇌ 6-Fluorocyclohexadiene-cis,cis-1,2-diol-1-carboxylate + NAD | cytosol | 1.14.12.10 | hoh:Hoch_5279 | -
rxn07897_c: 3-fluorobenzoate,NADH:oxygen oxidoreductase (1,2-hydroxylating) | NADH + O2 + H+ + 3-Fluorobenzoate ⇌ 5-Fluorocyclohexadiene-cis,cis-1,2-diol-1-carboxylate + NAD | cytosol | 1.14.12.10 | hoh:Hoch_5279 | -
rxn07904_c: 4-fluoromuconolactone lyase (decyclizing) | 4-Fluoromuconolactone → 3-Fluoro-cis,cis-muconate + H+ | cytosol | 5.5.1.1 | rgi:RGI145_20855 | -